# Vesicle trafficking > post-Golgi trafficking > vesicle tethering > TRAPP-II complex-specific components > component TRS130/CLUB

Organism: Medicago truncatula
Source: MapMan bin assignment (PLAZA 5.0)

Genes assigned to this bin (2):
- Medtr4g126280
- Medtr2g080050

Identifier: 22.3.4.6.2
Parent bin: Vesicle trafficking > post-Golgi trafficking > vesicle tethering > TRAPP-II complex-specific components
